A KEGG organism pathway
Organism: Corvus cornix (hooded crow) (Eukaryotes > Animals > Birds > Passeriformes)
Genes are placed on KEGG's reference pathway by orthology. The organism may not use every step.

Interactions and regulation (reference wiring, genes placed by orthology):
- Key: -> activation, -| inhibition, => induced expression, =| repressed expression, --- binding, -+- dissociation, ..> indirect effect, -/- lost interaction, ... state change.
- NFS1 -> MPST/120411875 [TST]
- MPST/120411875 [TST] -> MOCS3
- NFS1 -> MOCS3
- URM1 -> MOCS3
- MOCS2 --- MOCS3; 104686659 [MOCS2A]

Genes:
- NFS1 (104698041): cysteine desulfurase, mitochondrial [K04487; EC 2.8.1.7]
- MPST (104696290): 3-mercaptopyruvate sulfurtransferase isoform X1 [K01011; EC 2.8.1.1, 2.8.1.2]
- 120411875: thiosulfate sulfurtransferase [K01011; EC 2.8.1.1, 2.8.1.2]
- URM1 (104688455): ubiquitin-related modifier 1 [K12161]
- MOCS3 (104687787): adenylyltransferase and sulfurtransferase MOCS3 [K11996; EC 2.7.7.80, 2.8.1.11]
- CTU2 (104691926): cytoplasmic tRNA 2-thiolation protein 2 [K14169]
- 104686659: uncharacterized protein LOC104686659 [K21232]
- MOCS2 (104686658): molybdopterin synthase catalytic subunit [K03635; EC 2.8.1.12]

The pathway described above: Sulfur relay system - Corvus cornix (hooded crow)
KEGG pathway ccw04122
Class: Genetic Information Processing > Folding, sorting and degradation
